One subsystem of AGORA2 Pseudomonas putida NB2011, a genome-scale metabolic model of Pseudomonas putida NB2011, version 2.01: 18 reactions and 4 genes.
Reactions are grouped by the subsystem they have in other AGORA2 strains.

- L-alanyl-L-aspartate + Water <-> L-alanine + L-aspartate in the cytoplasm. Hydrolysis of L-alanyl-L-aspartate (EC 3.4.11.23), encoded by L321_RS01435 or L321_RS06620 or L321_RS08400 or L321_RS10250.
- L-alanyl-L-glutamine + Water <-> L-alanine + L-glutamine in the cytoplasm. Hydrolysis of L-alanyl-L-glutamine (EC 3.4.11.23), encoded by L321_RS01435 or L321_RS06620 or L321_RS08400 or L321_RS10250.
- L-alanyl-L-glutamate + Water <-> L-alanine + L-glutamate in the cytoplasm. Hydrolysis of L-alanyl-L-glutamate (EC 3.4.11.23), encoded by L321_RS01435 or L321_RS06620 or L321_RS08400 or L321_RS10250.
- L-alanylglycine + Water <-> L-alanine + Glycine in the cytoplasm. Hydrolysis of L-alanylglycine (EC 3.4.11.23), encoded by L321_RS01435 or L321_RS06620 or L321_RS08400 or L321_RS10250.
- L-alanyl-L-histidine + Water <-> L-alanine + L-histidine in the cytoplasm. Hydrolysis of L-alanyl-L-histidine (EC 3.4.11.23), encoded by L321_RS06620 or L321_RS01435 or L321_RS08400 or L321_RS10250.
- L-alanyl-L-leucine + Water <-> L-alanine + L-leucine in the cytoplasm. Hydrolysis of L-alanyl-L-leucine (EC 3.4.11.23), encoded by L321_RS06620 or L321_RS01435 or L321_RS08400 or L321_RS10250.
- L-alanyl-L-threonine + Water <-> L-alanine + L-threonine in the cytoplasm. Hydrolysis of L-alanyl-L-threonine (EC 3.4.11.23), encoded by L321_RS01435 or L321_RS06620 or L321_RS08400 or L321_RS10250.
- Water + L-methionyl-L-alanine <-> L-alanine + L-methionine in the cytoplasm. Hydrolysis of L-methionyl-L-alanine (EC 3.4.11.23), encoded by L321_RS06620 or L321_RS01435 or L321_RS08400 or L321_RS10250.
- Glycyl-L-methionine + Water <-> Glycine + L-methionine in the cytoplasm. Hydrolysis of Glycyl-L-methionine (EC 3.4.11.23), encoded by L321_RS06620 or L321_RS01435 or L321_RS08400 or L321_RS10250.
- Glycyl-L-asparagine + Water <-> L-asparagine + Glycine in the cytoplasm. Hydrolysis of Glycyl-L-asparagine (EC 3.4.11.23), encoded by L321_RS01435 or L321_RS06620 or L321_RS08400 or L321_RS10250.
- Glycyl-L-aspartate + Water <-> L-aspartate + Glycine in the cytoplasm. Hydrolysis of Glycyl-L-aspartate (EC 3.4.11.23), encoded by L321_RS06620 or L321_RS01435 or L321_RS08400 or L321_RS10250.
- Glycyl-L-glutamine + Water <-> L-glutamine + Glycine in the cytoplasm. Hydrolysis of Glycyl-L-glutamine (EC 3.4.11.23), encoded by L321_RS01435 or L321_RS06620 or L321_RS08400 or L321_RS10250.
- Glycyl-L-glutamate + Water <-> L-glutamate + Glycine in the cytoplasm. Hydrolysis of Glycyl-L-glutamate (EC 3.4.11.23), encoded by L321_RS01435 or L321_RS06620 or L321_RS08400 or L321_RS10250.
- Glycylleucine + Water <-> Glycine + L-leucine in the cytoplasm. Hydrolysis of Glycylleucine (EC 3.4.11.2), encoded by L321_RS01435 or L321_RS06620 or L321_RS08400 or L321_RS10250.
- Glycylphenylalanine + Water <-> Glycine + L-phenylalanine in the cytoplasm. Hydrolysis of Glycylphenylalanine (EC 3.4.11.2), encoded by L321_RS01435 or L321_RS06620 or L321_RS08400 or L321_RS10250.
- Glycylproline + Water <-> Glycine + L-proline in the cytoplasm. Hydrolysis of Prolylglycine (EC 3.4.13.18), encoded by L321_RS01435 or L321_RS06620 or L321_RS08400 or L321_RS10250.
- Glycyl-L-tyrosine + Water <-> Glycine + L-tyrosine in the cytoplasm. Hydrolysis of Glycyl-L-tyrosine (EC 3.4.11.23), encoded by L321_RS01435 or L321_RS06620 or L321_RS08400 or L321_RS10250.
- Gly-Cys + Water -> L-cysteine + Glycine in the cytoplasm. Gly-Cys aminopeptidase, encoded by L321_RS06620 or L321_RS01435 or L321_RS08400 or L321_RS10250.

Subsystem: Peptide metabolism